Clusters of the STRING functional association network
Organism: Hungatella hathewayi
Each line gives the genes, then the name.

CUN48760.1, CUN48782.1, vatD_1, CUN48851.1, CUN48882.1, CUN48909.1 -> Mixed, incl. Hexapeptide repeat of succinyl-transferase, and aminoacyl-tRNA editing activity
CUO01704.1, CUO01732.1, CUO01760.1, CUO01790.1, CUO01822.1, CUO01855.1, CUO01884.1, CUO01919.1, CUO01952.1, lytA_9, CUO02030.1, cspA_2 -> Mostly uncharacterized, incl. Collagen binding, and Basal transcription factors
CUO01822.1, CUO01855.1, CUO01884.1, CUO01919.1, CUO01952.1 -> Mixed, incl. Collagen binding, and Cytoskeleton-dependent cytokinesis
CUN41581.1, shaE, mnhF1, mrpG, CUN41732.1, MnhB, mrpC, shaD, shaA_1, shaA_2, shaA_3, CUN41956.1, CUN41983.1, CUN42013.1, CUN50288.1, CUN54578.1, CM27, CUO57222.1, CUO87772.1, CUO87796.1, tatD, CUO87865.1, CUO87886.1, CUO87918.1, CUO87943.1, CUO87965.1, tetA, CUO88036.1, CUO88068.1, CUP13265.1, CUP13316.1, ypjC_2, CUP43716.1, CUP49537.1, CUP49557.1 -> Mixed, incl. Domain of unknown function DUF2179, and Proton-conducting membrane transporter
CUN41581.1, shaE, mnhF1, mrpG, CUN41732.1, MnhB, mrpC, shaD, shaA_1, shaA_2, shaA_3, CUN41956.1, CUN41983.1, CUN42013.1, CM27, CUO88036.1, CUO88068.1 -> Mixed, incl. Proton-conducting membrane transporter, and Antiporter activity
shaE, mnhF1, mrpG, CUN41732.1, MnhB, mrpC, shaD, shaA_1, shaA_2, shaA_3 -> Mixed, incl. Proton-conducting membrane transporter, and Cation:cation antiporter activity
shaE, mnhF1, mrpG, mrpC, shaD -> Mixed, incl. Cation:cation antiporter activity, and Quinone binding
CUN50288.1, CUN54578.1, CUO57222.1, CUO87772.1, CUO87796.1, tatD, CUO87865.1, CUO87886.1, CUO87918.1, CUO87943.1, CUO87965.1, tetA, CUP13265.1, CUP13316.1, ypjC_2, CUP49537.1, CUP49557.1 -> Mixed, incl. Domain of unknown function DUF2179, and TatD related DNase
CUO87772.1, CUO87796.1, tatD, CUO87865.1, CUO87886.1 -> Mixed, incl. TatD related DNase, and L-methylmalonyl-CoA metabolic process
CUN93441.1, rubR2, norV, nroR, glnA_3, hcp -> Nitrogen metabolism, and Rubredoxin
CUN50288.1, CUN54578.1, CUO57222.1, CUP13265.1, ypjC_2 -> Domain of unknown function DUF2179
sinR_1, CUO85984.1, CUO86465.1, CUO86491.1, CUO86517.1, CUO86544.1, CUO86577.1, CUO86595.1, CUO86622.1, CUO86648.1, taqIM, CUO86699.1, dnaG_3, UvrD, topB_3, CUO86806.1, CUO86835.1, CUO86847.1, CUO86875.1, CUO86899.1, CUO86917.1, CUO86947.1, CUO86972.1, CUO86989.1, CUO87017.1, CUO87045.1, CUO87076.1, CUO87105.1, mobA_2, CUO87154.1, CUO87182.1, CUO87203.1, CUO87224.1, RimK_3, CUO87279.1, CUO87305.1, CUO87324.1, CUO87360.1, CUO87375.1, CUO87406.1, CUO87452.1, CUO87479.1, noc, Soj_2, rlmCD_3 -> Mostly uncharacterized, incl. Single-stranded DNA binding, and Exodeoxyribonuclease V complex
sinR_1, CUO85984.1, CUO86465.1, CUO86491.1, CUO86517.1, CUO86544.1, CUO86577.1, CUO86595.1, CUO86622.1, CUO86648.1, taqIM, CUO86699.1, dnaG_3, UvrD, topB_3, CUO86806.1, CUO86835.1, CUO86847.1, CUO86875.1, CUO86899.1, CUO86917.1, CUO86947.1, CUO86972.1, CUO86989.1, CUO87017.1, CUO87279.1, CUO87305.1 -> Mostly uncharacterized, incl. Single-stranded DNA binding, and Protein secretion
sinR_1, CUO85984.1, CUO86491.1, CUO86622.1, CUO86648.1, taqIM, CUO86699.1, dnaG_3, topB_3, CUO86835.1, CUO86847.1, CUO86875.1, CUO86917.1, CUO86947.1, CUO86972.1, CUO87017.1, CUO87279.1, CUO87305.1 -> Mostly uncharacterized, incl. Single-stranded DNA binding, and Domain of unknown function DUF4368
CUO86491.1, CUO86622.1, CUO86648.1, taqIM, CUO86699.1, dnaG_3, topB_3, CUO86835.1, CUO86847.1, CUO86875.1, CUO86917.1, CUO86947.1, CUO86972.1 -> Mixed, incl. Single-stranded DNA binding, and ATP-dependent chromatin remodeler activity
CUO86622.1, CUO86648.1, taqIM, CUO86699.1, dnaG_3, topB_3 -> Mixed, incl. ATP-dependent chromatin remodeler activity, and Single-stranded DNA binding
CUO86835.1, CUO86847.1, CUO86875.1, CUO86917.1, CUO86947.1, CUO86972.1 -> Mostly uncharacterized, incl. Lysozyme activity
CUO86465.1, CUO86517.1, CUO86544.1, CUO86577.1, CUO86595.1 -> Mixed, incl. Transcription cis-regulatory region binding, and N-acetyltransferase activity
CUO87045.1, CUO87076.1, CUO87105.1, mobA_2, CUO87154.1, CUO87182.1, CUO87203.1, CUO87224.1, RimK_3, CUO87324.1, CUO87360.1, CUO87375.1, CUO87406.1, CUO87452.1, CUO87479.1, noc, Soj_2, rlmCD_3 -> Mostly uncharacterized, incl. DNA helicase activity, and Transposon-encoded protein TnpW
CUO87224.1, RimK_3, CUO87324.1, CUO87360.1, CUO87375.1, CUO87406.1, CUO87452.1, CUO87479.1, noc, Soj_2, rlmCD_3 -> Mostly uncharacterized, incl. AAA domain, and ParB-like nuclease domain
CUO87224.1, RimK_3, CUO87324.1, CUO87360.1, CUO87375.1, CUO87406.1 -> Mixed, incl. Transposon-encoded protein TnpV, and Primosome complex
CUO87452.1, CUO87479.1, noc, Soj_2, rlmCD_3 -> Mixed, incl. AAA domain, and ParB-like nuclease domain
CUO87045.1, CUO87076.1, CUO87105.1, mobA_2, CUO87154.1 -> Mixed, incl. Transposon-encoded protein TnpW, and DNA Primase, CHC2-type zinc finger
CUN72313.1, CUN72341.1, dnaI, CUN72396.1, CUN72420.1, CUN72449.1, CUN72476.1, CUN72500.1, CUN72528.1, dnaC_1, CUO05860.1, CUO05892.1, mobA_1, CUO06118.1, CUO06151.1, RimK_2, CUO06476.1 -> Mixed, incl. Primosome complex, and DNA strand exchange activity
CUN72313.1, CUN72341.1, dnaI, CUN72396.1, CUN72420.1, CUN72449.1 -> Mixed, incl. IstB-like ATP-binding protein, and Transposon-encoded protein TnpW
mobA_1, CUO06118.1, CUO06151.1, RimK_2, CUO06476.1 -> Mixed, incl. HUH conjugative element mobility domain, and Transposon-encoded protein TnpV
CUO05531.1, CUO05561.1, traG, CUO05628.1, CUO05661.1, traC -> Mixed, incl. Type IV secretion-system coupling protein DNA-binding domain, and Sortase domain
Int-Tn_5, CUO62332.1, CUO62366.1, CUO62385.1, CUO62415.1, CUO62438.1, dnaG_2, CUO62491.1, CUO62512.1, CUO62556.1, CUO62576.1, CUO62603.1, ybhF_7, CUO62658.1, CUO62677.1 -> Mixed, incl. DNA replication, synthesis of RNA primer, and Steroid degradation
Int-Tn_5, CUO62332.1, CUO62366.1, CUO62385.1, CUO62415.1, CUO62438.1, dnaG_2 -> Mixed, incl. DNA replication, synthesis of RNA primer, and DNA integration
CUO62556.1, CUO62576.1, CUO62603.1, ybhF_7, CUO62658.1 -> Mixed, incl. Steroid degradation, and Response to antibiotic
CUO02133.1, CUO42040.1, CUO42059.1, tnpR_1, CUO42119.1, tnpR_2, CUO52036.1, CUP04136.1, CUP04176.1, CUP04202.1, CUP04465.1, CUP04509.1, CUP04536.1, polA_3, CUP04588.1, CUP04620.1, CUP04641.1, CUP04699.1, CUP04721.1, CUP04780.1, CUP04812.1, CUP04844.1 -> Mixed, incl. Deubiquitinase activity, and Double zinc ribbon
cdr, iscS, CUO00941.1, asrC, asrB, asrA, CUO62117.1, pspE_1, yibN, cysA_1, CUO97003.1, pspE_2 -> Mixed, incl. Rhodanese Homology Domain, and Sulfate reduction
tnpR_1, CUO42119.1, tnpR_2, CUO52036.1, CUP04465.1, CUP04509.1, CUP04536.1, polA_3, CUP04588.1, CUP04620.1, CUP04641.1, CUP04699.1, CUP04721.1, CUP04780.1, CUP04812.1, CUP04844.1 -> Mixed, incl. Deubiquitinase activity, and tRNA 5-end processing
tnpR_1, CUO42119.1, tnpR_2, CUO52036.1, CUP04465.1, CUP04509.1, CUP04536.1, polA_3, CUP04588.1, CUP04620.1, CUP04721.1 -> Mixed, incl. Deubiquitinase activity, and Cro/C1-type HTH DNA-binding domain
CUP04465.1, CUP04536.1, polA_3, CUP04588.1, CUP04620.1, CUP04721.1 -> Mixed, incl. Helicase conserved C-terminal domain, and DNA polymerase A
cdr, iscS, yibN, cysA_1, CUO97003.1 -> Rhodanese Homology Domain, and [2Fe-2S] cluster assembly
CUP04641.1, CUP04699.1, CUP04780.1, CUP04812.1, CUP04844.1 -> tRNA 5-end processing, and Coiled coil
Int-Tn_1, CUN93074.1, CUO06505.1, CUO06521.1, slt, CUO06579.1, CUO06602.1, CUO06635.1, CUO06659.1, CUO06690.1, CUO06723.1, CUO06747.1, CUO06806.1, CUO06830.1, Int-Tn_4, CUP03335.1 -> Mixed, incl. Bacterial protein of unknown function (DUF961), and DNA integration
CUO06723.1, CUO06747.1, CUO06806.1, CUO06830.1, Int-Tn_4 -> Bacterial protein of unknown function (DUF961), and DNA integration
CUO06505.1, CUO06521.1, slt, CUO06579.1, CUO06602.1 -> Mixed, incl. Lytic transglycosylase activity
